Lipopolysaccharide biosynthesis in Methylorubrum salsuginis

Class: Bacterial outer membrane biogenesis. Proteins placed by automatic annotation (unreviewed entries).

Member: 3-deoxy-8-phosphooctulonate synthase (EC 2.5.1.55). Genes: kdsA (SAMN04488125_112149, A0A1I4GN27)
  D-arabinose 5-phosphate + phosphoenolpyruvate + H2O = 3-deoxy-alpha-D-manno-2-octulosonate-8-phosphate + phosphate [RHEA:14053]
